# KEGG_NAD(P)H-QUINONE_OXIDOREDUCTASE_SUBUNIT_K

Organism: Populus trichocarpa
Source: PlantGSEA

NAD(P)H-quinone oxidoreductase subunit K

Genes (1):
Potri.018G044700
